One subsystem of EMBL GEMs Aneurinibacillus tyrosinisolvens LL 002, a genome-scale metabolic model of Aneurinibacillus tyrosinisolvens LL 002: 6 reactions and 5 genes.
The model file names no subsystems; reactions are grouped by the subsystem or pathway that their identifiers have in BiGG, VMH, KEGG or MetaCyc, so a group may be only a fragment of its pathway.

reaction | equation | compartment | EC | gene rule | PMID
3  nucleotidase  3  AMP | H2O + 3'-AMP -> Adenosine + Phosphate | cytosol | 3.1.3.6 | WP_047150332.1 | -
3  nucleotidase  3  UMP | H2O + 3'-UMP -> Phosphate + Uridine | cytosol | 3.1.3.6 | WP_047150332.1 | -
3  nucleotidase  3  cMP | H2O + 3'-cmp -> Cytidine + Phosphate | cytosol | 3.1.3.6 | WP_047150332.1 | -
3  nucleotidase  guanosine 3  phosphate | H2O + 3'-GMP -> Guanosine + Phosphate | cytosol | 3.1.3.6 | WP_047150332.1 | -
Phosphoribosylformylglycinamidine synthase | ATP + N2-Formyl-N1-(5-phospho-D-ribosyl)glycinamide + L-Glutamine + H2O -> ADP + 2-(Formamido)-N1-(5-phospho-D-ribosyl)acetamidine + L-Glutamate + 2 H+ + Phosphate | cytosol | 6.3.5.3 | WP_047152447.1 and WP_047152945.1 and WP_082129902.1 | -
Phosphoribosylaminoimidazole synthetase | ATP + 2-(Formamido)-N1-(5-phospho-D-ribosyl)acetamidine -> ADP + 5-amino-1-(5-phospho-D-ribosyl)imidazole + H+ + Phosphate | cytosol | 6.3.3.1 | WP_047152947.1 | -

Subsystem: Nucleotides and nucleic acids